# Glyoxylate and dicarboxylate metabolism - Nitrosarchaeum sp. AC2
KEGG pathway nic00630
Organism: Nitrosarchaeum sp. AC2 (Prokaryotes > Archaea > Nitrososphaerota > Nitrosarchaeum)
Projected from a reference pathway through KEGG orthologs, so not all of it need apply to this organism.
Class: Metabolism > Carbohydrate metabolism

## Glyoxylate cycle (module M00012, partly present)
1. Acetyl-CoA + Oxaloacetate <=> Citrate. Citrate + CoA <=> Acetyl-CoA + H2O + Oxaloacetate (R00351, EC 2.3.3.1, 2.3.3.5). Catalysed by citrate synthase: DSQ20_06820.
2. Citrate <=> cis-Aconitate. Citrate <=> cis-Aconitate + H2O (R01325, EC 4.2.1.3). Catalysed by aconitate hydratase: DSQ20_08655.
3. cis-Aconitate <=> Isocitrate. Isocitrate <=> cis-Aconitate + H2O (R01900, EC 4.2.1.3). Catalysed by aconitate hydratase: DSQ20_08655.
4. Isocitrate => Glyoxylate. Reaction R00479. No gene is listed for this step.
5. Acetyl-CoA + Glyoxylate => (S)-Malate. Reaction R00472 or R00473 then R10612. No gene is listed for this step.
6. (S)-Malate <=> Oxaloacetate. (S)-Malate + NAD+ <=> Oxaloacetate + NADH + H+ (R00342, EC 1.1.1.37). Catalysed by malate dehydrogenase: DSQ20_10045.

## Propanoyl-CoA metabolism, propanoyl-CoA => succinyl-CoA (module M00741, partly present)
1. Propanoyl-CoA => (S)-Methylmalonyl-CoA. Reaction R01859. No gene is listed for this step.
2. (S)-Methylmalonyl-CoA => (R)-Methylmalonyl-CoA. (R)-Methylmalonyl-CoA <=> (S)-Methylmalonyl-CoA (R02765, EC 5.1.99.1). Catalysed by methylmalonyl-CoA/ethylmalonyl-CoA epimerase: mce (DSQ20_06210).
3. (R)-Methylmalonyl-CoA <=> Succinyl-CoA (R00833, EC 5.4.99.2). Catalysed by methylmalonyl-CoA mutase, N-terminal domain: DSQ20_06215; methylmalonyl-CoA mutase, C-terminal domain: DSQ20_06235.

## Further reactions
  Acetyl-CoA => Acetoacetyl-CoA. 2 Acetyl-CoA <=> CoA + Acetoacetyl-CoA (R00238, EC 2.3.1.9). Catalysed by acetyl-CoA C-acetyltransferase: DSQ20_04885, DSQ20_09460.
  (2S)-Ethylmalonyl-CoA <=> (2R)-Ethylmalonyl-CoA (R09979, EC 5.1.99.1). Catalysed by methylmalonyl-CoA/ethylmalonyl-CoA epimerase: mce.
  2-Phosphoglycolate => Glycolate. 2-Phosphoglycolate + H2O <=> Glycolate + Orthophosphate (R01334, EC 3.1.3.18). Catalysed by phosphoglycolate phosphatase: DSQ20_03650.
  Glycine => L-Serine. 5,10-Methylenetetrahydrofolate + Glycine + H2O <=> Tetrahydrofolate + L-Serine (R00945, EC 2.1.2.1). Catalysed by glycine hydroxymethyltransferase: DSQ20_10170.
  Hydroxypyruvate => D-Glycerate. D-Glycerate + NAD+ <=> Hydroxypyruvate + NADH + H+ (R01388, EC 1.1.1.26). Catalysed by glyoxylate reductase: DSQ20_02310.
  Glycolate <=> Glyoxylate. Glycolate + NAD+ <=> Glyoxylate + NADH + H+ (R00717, EC 1.1.1.26). Catalysed by glyoxylate reductase: DSQ20_02310.
  L-Glutamate => L-Glutamine. ATP + L-Glutamate + Ammonia <=> ADP + Orthophosphate + L-Glutamine (R00253, EC 6.3.1.2). Catalysed by glutamine synthetase: glnA (DSQ20_07415), glnA (DSQ20_10155).
  Acetate => Acetyl-CoA. ATP + Acetate + CoA <=> AMP + Diphosphate + Acetyl-CoA (R00235, EC 6.2.1.1). Catalysed by acetyl-CoA synthetase: acs (DSQ20_03780), DSQ20_04395.
  N-Formylderivatives => Formate. 10-Formyltetrahydrofolate + H2O <=> Formate + Tetrahydrofolate (R00944, EC 3.5.1.10). Catalysed by formyltetrahydrofolate deformylase: DSQ20_01350.

## Compounds on the reference map, across all species
Oxygen; CO2; Ammonia; Pyruvate; Acetyl-CoA; L-Glutamate; 2-Oxoglutarate; Hydrogen peroxide; Acetate; Oxaloacetate; Glycine; Succinate; Glyoxylate; Formate; L-Glutamine; L-Serine; Succinyl-CoA; Propanoyl-CoA; Glycerone phosphate; Butanoyl-CoA; (S)-Malate; Citrate; Glycolate; Hydroxypyruvate; 3-Phospho-D-glycerate; Oxalate; D-Glycerate; Glycolaldehyde; Isocitrate; Oxalyl-CoA; Acetoacetyl-CoA; cis-Aconitate; meso-Tartaric acid; 2-Phospho-D-glycerate; (S)-Methylmalonyl-CoA; Formyl-CoA; Crotonoyl-CoA; Pentanoyl-CoA; (R,R)-Tartaric acid; Dihydroxyfumarate; 2-Phosphoglycolate; 4-Hydroxy-2-oxoglutarate; 2-Hydroxy-3-oxopropanoate; D-Ribulose 1,5-bisphosphate; (R)-Methylmalonyl-CoA; Ethylene glycol; Mesaconate; 3-Ethylmalate; 3-Oxalomalate; 3-Propylmalate; Formyl phosphate; 2-Hydroxy-3-oxoadipate; 2-Hydroxy-3-oxosuccinate; trans-2,3-Epoxysuccinate; (R)-3-Hydroxybutanoyl-CoA; L-threo-3-Methylaspartate; L-Malyl-CoA; L-erythro-3-Methylmalyl-CoA; 2-Methylfumaryl-CoA; N-Formylderivatives; (2S)-Ethylmalonyl-CoA; (2S)-Methylsuccinyl-CoA; (2R)-Ethylmalonyl-CoA; D-Ribulose 1-phosphate

## Related pathways
  Glycolysis / Gluconeogenesis; Citrate cycle (TCA cycle); Pentose phosphate pathway; Fatty acid degradation; Purine metabolism; Alanine, aspartate and glutamate metabolism; Glycine, serine and threonine metabolism; Pyruvate metabolism; Carbon fixation by Calvin cycle; Vitamin B6 metabolism; Nitrogen metabolism
